Thyroid hormone biosynthesis in Dromaius novaehollandiae

Class: Hormone biosynthesis. Proteins placed by automatic annotation (unreviewed entries).

Member: NAD(P)H oxidase (H2O2-forming) (EC 1.6.3.1). Genes: DUOX2 (A0A8C4KHZ3)
  NADPH + O2 + H(+) = H2O2 + NADP(+) [RHEA:11260]
  NADH + O2 + H(+) = H2O2 + NAD(+) [RHEA:11264]
Member: NAD(P)H oxidase (H2O2-forming) (EC 1.6.3.1). Genes: DUOX2 (A0A8C4KJX3)
  NADH + O2 + H(+) = H2O2 + NAD(+) [RHEA:11264]
  NADPH + O2 + H(+) = H2O2 + NADP(+) [RHEA:11260]
Member: iodide peroxidase (EC 1.11.1.8). Genes: ENSDNVG00000007697.1 (A0A8C4P6T7)
  [thyroglobulin]-3-iodo-L-tyrosine + iodide + H2O2 + H(+) = [thyroglobulin]-3,5-diiodo-L-tyrosine + 2 H2O [RHEA:48960]
  2 [thyroglobulin]-3,5-diiodo-L-tyrosine + H2O2 = [thyroglobulin]-L-thyroxine + [thyroglobulin]-dehydroalanine + 2 H2O [RHEA:48964]
  [thyroglobulin]-L-tyrosine + iodide + H2O2 + H(+) = [thyroglobulin]-3-iodo-L-tyrosine + 2 H2O [RHEA:48956]
  2 iodide + H2O2 + 2 H(+) = diiodine + 2 H2O [RHEA:23336]
  [thyroglobulin]-3-iodo-L-tyrosine + [thyroglobulin]-3,5-diiodo-L-tyrosine + H2O2 = [thyroglobulin]-3,3',5-triiodo-L-thyronine + [thyroglobulin]-dehydroalanine + 2 H2O [RHEA:48968]
Member: iodide peroxidase (EC 1.11.1.8). Genes: ENSDNVG00000007697.1 (A0A8C4JP42)
  2 [thyroglobulin]-3,5-diiodo-L-tyrosine + H2O2 = [thyroglobulin]-L-thyroxine + [thyroglobulin]-dehydroalanine + 2 H2O [RHEA:48964]
  [thyroglobulin]-L-tyrosine + iodide + H2O2 + H(+) = [thyroglobulin]-3-iodo-L-tyrosine + 2 H2O [RHEA:48956]
  [thyroglobulin]-3-iodo-L-tyrosine + [thyroglobulin]-3,5-diiodo-L-tyrosine + H2O2 = [thyroglobulin]-3,3',5-triiodo-L-thyronine + [thyroglobulin]-dehydroalanine + 2 H2O [RHEA:48968]
  [thyroglobulin]-3-iodo-L-tyrosine + iodide + H2O2 + H(+) = [thyroglobulin]-3,5-diiodo-L-tyrosine + 2 H2O [RHEA:48960]
  2 iodide + H2O2 + 2 H(+) = diiodine + 2 H2O [RHEA:23336]
